L-phenylalanine degradation in Sphingobium terrigena

Class: Amino-acid degradation. Proteins placed by automatic annotation (unreviewed entries).

Sub-pathway: acetoacetate and fumarate from L-phenylalanine
Step 1 of 6: phenylalanine 4-monooxygenase (EC 1.14.16.1). Genes: D0Z70_11395 (A0A418YSW7)
  (6R)-L-erythro-5,6,7,8-tetrahydrobiopterin + L-phenylalanine + O2 = (4aS,6R)-4a-hydroxy-L-erythro-5,6,7,8-tetrahydrobiopterin + L-tyrosine [RHEA:20273]
Step 4 of 6: homogentisate 1,2-dioxygenase (EC 1.13.11.5). Genes: hmgA (D0Z70_11385, A0A418YSW8)
  homogentisate + O2 = 4-maleylacetoacetate + H(+) [RHEA:15449]

Not placed at a step:
Other members. Genes: fahA (D0Z70_11380, A0A418YSZ7)
